Organism: Miscanthus sinensis
Source: MapMan bin assignment (PLAZA 5.0)

Genes assigned to this bin (2):
- Misin07G433000
- Misin08G229300

MapMan bin: Lipid metabolism > glycerolipid biosynthesis > diacylglycerol > phosphatidate phosphatase (LPP-beta)
Identifier: 5.2.2.2
Parent bin: Lipid metabolism > glycerolipid biosynthesis > diacylglycerol
